One subsystem of EMBL GEMs Lactobacillus rennini DSM 20253, a genome-scale metabolic model of Lactobacillus rennini DSM 20253: 5 reactions and 2 genes.
The model file names no subsystems; reactions are grouped by the subsystem or pathway that their identifiers have in BiGG, VMH, KEGG or MetaCyc, so a group may be only a fragment of its pathway.

reaction | equation | compartment | EC | gene rule | PMID
2hh24dd hydratase | H2O + 2-Hydroxyhepta-2-4-dienedioate => 4-Hydroxy-2-ketopimelate | cytosol | - | WP_057873619.1 | -
4h2kpi Lyase | 4-Hydroxy-2-ketopimelate => Pyruvate + Succinic semialdehyde | cytosol | 4.1.2.52 | WP_057873621.1 | -
3 4 dihydroxyphenylacetate 2 3 dioxygenase | O2 + 3-4-Dihydroxyphenylacetate => H+ + 2-Hydroxy-5-carboxymethylmuconate-Semialdehyde | cytosol | 1.13.11.15 | - | -
4 carboxy 2 hydroxymuconate 6 semialdehyde dehydrogenase | H2O + Nicotinamide adenine dinucleotide + 2-Hydroxy-5-carboxymethylmuconate-Semialdehyde => 2 H+ + Nicotinamide adenine dinucleotide - reduced + 5-Carboxymethyl-2-hydroxymuconate | cytosol | 1.2.1.60 | - | -
5 carboxymethyl 2 hydroxymuconate delta isomerase | 5-Carboxymethyl-2-hydroxymuconate => 5-Carboxy-2-oxohept-3-enedioate | cytosol | 5.3.3.10 | - | -

Genes: WP_057873619.1, WP_057873621.1

Subsystem: 4 hydroxyphenylacetate catabolism